# Protein modification > phosphorylation > protein serine/threonine phosphatase superfamily > PPP Fe-Zn-dependent phosphatase families

Organism: Micromonas commoda
Source: MapMan bin assignment (PLAZA 5.0)

Protein modification > phosphorylation > protein serine/threonine phosphatase superfamily > PPP Fe-Zn-dependent phosphatase families > PP1-class phosphatase (1):
MCO16G508

Protein modification > phosphorylation > protein serine/threonine phosphatase superfamily > PPP Fe-Zn-dependent phosphatase families > PP2A-class  phosphatase complexes (8):
- MCO11G163
- MCO13G402
- MCO14G347
- MCO13G526
- MCO15G289
- MCO11G522
- MCO15G286
- MCO15G645

Protein modification > phosphorylation > protein serine/threonine phosphatase superfamily > PPP Fe-Zn-dependent phosphatase families > PP4-class phosphatase complex (3):
MCO03G494, MCO07G107, MCO15G672

Protein modification > phosphorylation > protein serine/threonine phosphatase superfamily > PPP Fe-Zn-dependent phosphatase families > PP5-class phosphatase (1):
- MCO11G918

Protein modification > phosphorylation > protein serine/threonine phosphatase superfamily > PPP Fe-Zn-dependent phosphatase families > PP6-class phosphatase (1):
- MCO09G668

Protein modification > phosphorylation > protein serine/threonine phosphatase superfamily > PPP Fe-Zn-dependent phosphatase families > PP7-class phosphatase (1):
- MCO16G232

Protein modification > phosphorylation > protein serine/threonine phosphatase superfamily > PPP Fe-Zn-dependent phosphatase families > PPKL-class phosphatase (BSU/BSL) (1):
MCO11G322

Protein modification > phosphorylation > protein serine/threonine phosphatase superfamily > PPP Fe-Zn-dependent phosphatase families > Shewanella-like phosphatase (SLP) (4):
- MCO03G600
- MCO05G011
- MCO09G027
- MCO12G166

Identifier: 18.4.25.1
Parent bin: Protein modification > phosphorylation > protein serine/threonine phosphatase superfamily
Child terms with annotated genes: Protein modification > phosphorylation > protein serine/threonine phosphatase superfamily > PPP Fe-Zn-dependent phosphatase families > PP1-class phosphatase (1); Protein modification > phosphorylation > protein serine/threonine phosphatase superfamily > PPP Fe-Zn-dependent phosphatase families > PP2A-class  phosphatase complexes (8); Protein modification > phosphorylation > protein serine/threonine phosphatase superfamily > PPP Fe-Zn-dependent phosphatase families > PP4-class phosphatase complex (3); Protein modification > phosphorylation > protein serine/threonine phosphatase superfamily > PPP Fe-Zn-dependent phosphatase families > PP5-class phosphatase (1); Protein modification > phosphorylation > protein serine/threonine phosphatase superfamily > PPP Fe-Zn-dependent phosphatase families > PP6-class phosphatase (1); Protein modification > phosphorylation > protein serine/threonine phosphatase superfamily > PPP Fe-Zn-dependent phosphatase families > PP7-class phosphatase (1); Protein modification > phosphorylation > protein serine/threonine phosphatase superfamily > PPP Fe-Zn-dependent phosphatase families > PPKL-class phosphatase (BSU/BSL) (1); Protein modification > phosphorylation > protein serine/threonine phosphatase superfamily > PPP Fe-Zn-dependent phosphatase families > Shewanella-like phosphatase (SLP) (4)
